L-proline biosynthesis in Thermostaphylospora chromogena

Class: Amino-acid biosynthesis. Proteins placed by automatic annotation (unreviewed entries).

Sub-pathway: L-glutamate 5-semialdehyde from L-glutamate
Step 1 of 2: glutamate 5-kinase (EC 2.7.2.11). Genes: proB (SAMN04489764_5206, A0A1H1I4Z0)
  L-glutamate + ATP = L-glutamyl 5-phosphate + ADP [RHEA:14877]
Step 2 of 2: glutamate-5-semialdehyde dehydrogenase (EC 1.2.1.41). Genes: proA (SAMN04489764_5205, A0A1H1I4Y7)
  L-glutamate 5-semialdehyde + phosphate + NADP(+) = L-glutamyl 5-phosphate + NADPH + H(+) [RHEA:19541]

Sub-pathway: L-proline from L-glutamate 5-semialdehyde
Step 1 of 1: pyrroline-5-carboxylate reductase (EC 1.5.1.2). Genes: proC (SAMN04489764_1981, A0A1H1DG89)
  L-proline + NADP(+) = (S)-1-pyrroline-5-carboxylate + NADPH + 2 H(+) [RHEA:14109]
  L-proline + NAD(+) = (S)-1-pyrroline-5-carboxylate + NADH + 2 H(+) [RHEA:14105]

Not placed at a step:
Other members. Genes: SAMN04489764_3120 (A0A1H1FQX6)
